Photosynthesis > photophosphorylation > chlororespiration > NADH dehydrogenase-like (NDH) complex > lumen subcomplex L > component PnsL3/PQL2
Gossypium hirsutum, MapMan bin assignment (PLAZA 5.0)

Identifier: 1.1.8.1.4.3
Parent bin: Photosynthesis > photophosphorylation > chlororespiration > NADH dehydrogenase-like (NDH) complex > lumen subcomplex L

Genes assigned to this bin (2):
- Gohir.D13G146400
- Gohir.A13G141700
